MapMan bin: Secondary metabolism > betaines
Species: Chenopodium quinoa
Database: MapMan bin assignment (PLAZA 5.0)
Identifier: 9.3
Parent bin: Secondary metabolism
Child terms with annotated genes: Secondary metabolism > betaines > glycinebetaine biosynthesis (7)

Secondary metabolism > betaines > glycinebetaine biosynthesis (7):
LOC110716586, LOC110700461, LOC110700462, LOC110688533, LOC110716829, AUR62031047, LOC110710124
